A KEGG organism pathway
Organism: Chryseobacterium oryzae (Prokaryotes > Bacteria > Bacteroidota > Chryseobacterium)
Genes are placed on KEGG's reference pathway by orthology. The organism may not use every step.

[Reactions]
- 5-Oxopentanoate <=> Glutarate. 5-Oxopentanoate + NAD+ + H2O <=> Glutarate + NADH + H+ (R02401, EC 1.2.1.20). Catalysed by succinate-semialdehyde dehydrogenase / glutarate-semialdehyde dehydrogenase: MTP08_11620.
- Glutaryl-CoA => Crotonoyl-CoA. Glutaryl-CoA + Electron-transferring flavoprotein <=> Crotonoyl-CoA + Reduced electron-transferring flavoprotein + CO2 (R02488, EC 1.3.8.6). Catalysed by glutaryl-CoA dehydrogenase: MTP08_06235, MTP08_13480.
- Acetoacetyl-CoA => Acetyl-CoA. 2 Acetyl-CoA <=> CoA + Acetoacetyl-CoA (R00238, EC 2.3.1.9). Catalysed by acetyl-CoA C-acetyltransferase: MTP08_05675.
- L-2-Aminoadipate 6-semialdehyde <=> L-2-Aminoadipate (R13037). Catalysed by L-aminoadipate-semialdehyde dehydrogenase: MTP08_06060.
- [Dihydrolipoyllysine-residue succinyltransferase] S-glutaryldihydrolipoyllysine => Glutaryl-CoA. Glutaryl-CoA + Enzyme N6-(dihydrolipoyl)lysine <=> CoA + [Dihydrolipoyllysine-residue succinyltransferase] S-glutaryldihydrolipoyllysine (R02571, EC 2.3.1.61). Catalysed by 2-oxoglutarate dehydrogenase E2 component (dihydrolipoamide succinyltransferase): MTP08_03460, odhB (MTP08_05360).
- Enzyme N6-(dihydrolipoyl)lysine => Enzyme N6-(lipoyl)lysine. Enzyme N6-(dihydrolipoyl)lysine + NAD+ <=> Enzyme N6-(lipoyl)lysine + NADH + H+ (R07618, EC 1.8.1.4). Catalysed by dihydrolipoyl dehydrogenase: lpdA (MTP08_08275), lpdA (MTP08_08900).
- 4-Trimethylammoniobutanal => 4-Trimethylammoniobutanoate. 4-Trimethylammoniobutanal + NAD+ + H2O <=> 4-Trimethylammoniobutanoate + NADH + H+ (R03283, EC 1.2.1.3). Catalysed by aldehyde dehydrogenase (NAD+): MTP08_04855.

Name of this pathway: Lysine degradation - Chryseobacterium oryzae
KEGG pathway corz00310
Class: Metabolism > Amino acid metabolism
